Organism: Citrus clementina
Source: MapMan bin assignment (PLAZA 5.0)

E2 ubiquitin-conjugating protein (2):
LOC18053527, LOC18035075

E3 ubiquitin ligase (4):
- LOC18038645 (probable E3 ubiquitin-protein ligase BAH1-like)
- LOC18048032 (probable E3 ubiquitin-protein ligase BAH1-like 1)
- LOC18048033 (probable E3 ubiquitin-protein ligase BAH1-like 1)
- LOC18048846 (probable E3 ubiquitin-protein ligase BAH1-like 1)

MapMan bin: Nutrient uptake > phosphorus assimilation > phosphate homeostasis
Identifier: 25.3.3
Parent bin: Nutrient uptake > phosphorus assimilation
Child terms with annotated genes: Nutrient uptake > phosphorus assimilation > phosphate homeostasis > E2 ubiquitin-conjugating protein (PHO2) (2); Nutrient uptake > phosphorus assimilation > phosphate homeostasis > E3 ubiquitin ligase (NLA) (4)
